GMP biosynthesis in Perkinsus marinus ATCC 50983

Class: Purine metabolism. Proteins placed by automatic annotation (unreviewed entries).

Sub-pathway: GMP from XMP (L-Gln route)
Step 1 of 1: GMP synthase (glutamine-hydrolyzing) (EC 6.3.5.2). Genes: Pmar_PMAR024506 (C5LT62)
  XMP + L-glutamine + ATP + H2O = GMP + L-glutamate + AMP + diphosphate + 2 H(+) [RHEA:11680]
